Arginine biosynthesis - Streptomyces glycanivorans
KEGG pathway sgly00220
Organism: Streptomyces glycanivorans (Prokaryotes > Bacteria > Actinomycetota > Streptomyces)
Projected from a reference pathway through KEGG orthologs, so not all of it need apply to this organism.
Only part of this genome's gene assignments is listed here.
Class: Metabolism > Amino acid metabolism

Ornithine-ammonia cycle (module M00978, complete in this genome)
1. Ammonia => L-Glutamine. Reaction R00253.
2. L-Glutamine => Carbamoyl phosphate. 2 ATP + L-Glutamine + HCO3- + H2O <=> 2 ADP + Orthophosphate + L-Glutamate + Carbamoyl phosphate (R00575, EC 6.3.5.5). Catalysed by carbamoyl-phosphate synthase large subunit: carB (P8A20_31310); carbamoyl-phosphate synthase small subunit: carA (P8A20_31305).
3. Carbamoyl phosphate => L-Citrulline. Carbamoyl phosphate + L-Ornithine <=> Orthophosphate + L-Citrulline (R01398, EC 2.1.3.3). Catalysed by ornithine carbamoyltransferase: argF (P8A20_08045).
4. L-Citrulline => N-(L-Arginino)succinate. ATP + L-Citrulline + L-Aspartate <=> AMP + Diphosphate + N-(L-Arginino)succinate (R01954, EC 6.3.4.5). Catalysed by argininosuccinate synthase: argG (P8A20_22505).
5. N-(L-Arginino)succinate => L-Arginine. N-(L-Arginino)succinate <=> Fumarate + L-Arginine (R01086, EC 4.3.2.1). Catalysed by argininosuccinate lyase: argH (P8A20_30685).
6. L-Arginine => CO2 + Ammonia. Reaction R13308.

Ornithine biosynthesis, glutamate => ornithine (module M00028, complete in this genome)
1. L-Glutamate => N-Acetyl-L-glutamate. Reaction R00259.
2. N-Acetyl-L-glutamate => N-Acetyl-L-glutamate 5-phosphate. ATP + N-Acetyl-L-glutamate <=> ADP + N-Acetyl-L-glutamate 5-phosphate (R02649, EC 2.7.2.8). Catalysed by acetylglutamate kinase: argB (P8A20_30660), argB (P8A20_35985).
3. N-Acetyl-L-glutamate 5-phosphate => N-Acetyl-L-glutamate 5-semialdehyde. N-Acetyl-L-glutamate 5-semialdehyde + Orthophosphate + NADP+ <=> N-Acetyl-L-glutamate 5-phosphate + NADPH + H+ (R03443, EC 1.2.1.38). Catalysed by N-acetyl-gamma-glutamyl-phosphate reductase: argC (P8A20_30650).
4. N-Acetyl-L-glutamate 5-semialdehyde => N-Acetylornithine. N-Acetylornithine + 2-Oxoglutarate <=> N-Acetyl-L-glutamate 5-semialdehyde + L-Glutamate (R02283, EC 2.6.1.11). Catalysed by acetylornithine/N-succinyldiaminopimelate aminotransferase: P8A20_30665.
5. N-Acetylornithine => L-Ornithine. Reaction R00669 or R02282.

Further reactions
- LysW-L-glutamyl 5-phosphate => LysW-L-glutamate 5-semialdehyde. LysW-L-glutamyl 5-phosphate + NADPH + H+ <=> LysW-L-glutamate 5-semialdehyde + NADP+ + Orthophosphate (R10931, EC 1.2.1.106). Catalysed by [amino group carrier protein]-6-phospho-L-2-aminoadipate/5-phospho-L-glutamate reductase: argC (P8A20_28275).
- L-Glutamate <=> Ammonia. L-Glutamate + NAD+ + H2O <=> 2-Oxoglutarate + Ammonia + NADH + H+ (R00243, EC 1.4.1.3). Catalysed by glutamate dehydrogenase (NAD(P)+): P8A20_28290.
- L-Glutamate <=> Ammonia. L-Glutamate + NADP+ + H2O <=> 2-Oxoglutarate + Ammonia + NADPH + H+ (R00248, EC 1.4.1.3, 1.4.1.4). Catalysed by glutamate dehydrogenase (NAD(P)+): P8A20_28290; glutamate dehydrogenase (NADP+): gdhA (P8A20_13285).
- L-Glutamine => Ammonia. L-Glutamine + H2O <=> L-Glutamate + Ammonia (R00256, EC 3.5.1.2, 6.3.5.5). Catalysed by carbamoyl-phosphate synthase large subunit: carB; carbamoyl-phosphate synthase small subunit: carA; phosphoribosylformylglycinamidine synthase subunit PurQ / glutaminase: purQ (P8A20_17185).
- 2-Oxoglutarate => L-Glutamate. L-Alanine + 2-Oxoglutarate <=> Pyruvate + L-Glutamate (R00258, EC 2.6.1.2). Catalysed by alanine-synthesizing transaminase: P8A20_13125, P8A20_27855.
- 2-Oxoglutarate => L-Glutamate. L-Aspartate + 2-Oxoglutarate <=> Oxaloacetate + L-Glutamate (R00355, EC 2.6.1.1). Catalysed by aspartate aminotransferase: P8A20_14615, P8A20_28300.

Modules complete in this genome
- Ornithine biosynthesis, glutamate => ornithine (M00028)
- Arginine biosynthesis, ornithine => arginine (M00844)
- Ornithine-ammonia cycle (M00978)
